Organism: Streptomyces candidus. Proteins placed by automatic annotation (unreviewed entries).

Sub-pathway: 5-phospho-alpha-D-ribose 1-diphosphate from D-ribose 5-phosphate (route I)
Step 1 of 1: ribose-phosphate diphosphokinase (EC 2.7.6.1). Genes: prs (HNQ79_001882, A0A7X0HD65)
  D-ribose 5-phosphate + ATP = 5-phospho-alpha-D-ribose 1-diphosphate + AMP + H(+) [RHEA:15609]

Pathway: 5-phospho-alpha-D-ribose 1-diphosphate biosynthesis (metabolic intermediate biosynthesis) in Streptomyces candidus.
